Organism: Devosia riboflavina. Proteins placed by automatic annotation (unreviewed entries).

Sub-pathway: iminoaspartate from L-aspartate (oxidase route)
Step 1 of 1: L-aspartate oxidase (EC 1.4.3.16). Genes: JP75_14435 (A0A087M1B4)
  L-aspartate + O2 = iminosuccinate + H2O2 [RHEA:25876]

Sub-pathway: nicotinate D-ribonucleotide from nicotinate
Step 1 of 1: nicotinate phosphoribosyltransferase (EC 6.3.4.21). Genes: pncB (JP75_15375, A0A087M0C7)
  5-phospho-alpha-D-ribose 1-diphosphate + nicotinate + ATP + H2O = nicotinate beta-D-ribonucleotide + ADP + phosphate + diphosphate [RHEA:36163]

Sub-pathway: quinolinate from iminoaspartate
Step 1 of 1: quinolinate synthase (EC 2.5.1.72). Genes: nadA (JP75_14430, A0A087M1B3)
  iminosuccinate + dihydroxyacetone phosphate = quinolinate + phosphate + 2 H2O + H(+) [RHEA:25888]

Sub-pathway: nicotinate D-ribonucleotide from quinolinate
Step 1 of 1: nicotinate-nucleotide diphosphorylase (carboxylating) (EC 2.4.2.19). Genes: JP75_14440 (A0A087M1B5)
  nicotinate beta-D-ribonucleotide + CO2 + diphosphate = quinolinate + 5-phospho-alpha-D-ribose 1-diphosphate + 2 H(+) [RHEA:12733]

Sub-pathway: deamido-NAD(+) from nicotinate D-ribonucleotide
Step 1 of 1: nicotinate-nucleotide adenylyltransferase (EC 2.7.7.18). Genes: nadD (JP75_17035, A0A087M070)
  nicotinate beta-D-ribonucleotide + ATP + H(+) = deamido-NAD(+) + diphosphate [RHEA:22860]

Sub-pathway: NAD(+) from deamido-NAD(+) (L-Gln route)
Step 1 of 1: NAD(+) synthase (glutamine-hydrolyzing) (EC 6.3.5.1). Genes: nadE (JP75_21315, A0A087LXG9)
  deamido-NAD(+) + L-glutamine + ATP + H2O = L-glutamate + AMP + diphosphate + NAD(+) + H(+) [RHEA:24384]

Sub-pathway: NAD(+) from deamido-NAD(+) (ammonia route)
Step 1 of 1: NAD(+) synthase (EC 6.3.1.5). Genes: nadE (JP75_14185, A0A087M170), nadE (JP75_09465, A0A087M2M6)
  deamido-NAD(+) + NH4(+) + ATP = AMP + diphosphate + NAD(+) + H(+) [RHEA:21188]

Pathway: NAD(+) biosynthesis (cofactor biosynthesis) in Devosia riboflavina.
